A KEGG organism pathway
Organism: Roseiflexus castenholzii (Prokaryotes > Bacteria > Chloroflexota > Roseiflexus)
Genes are placed on KEGG's reference pathway by orthology. The organism may not use every step.

## Reaction sequence 1 (genes listed for only part of it)
Step 1: L-Aspartate => 4-Phospho-L-aspartate. ATP + L-Aspartate <=> ADP + 4-Phospho-L-aspartate (R00480, EC 2.7.2.4). Catalysed by aspartate kinase: Rcas_3005, Rcas_3187.
Step 2: 4-Phospho-L-aspartate => L-Aspartate 4-semialdehyde. L-Aspartate 4-semialdehyde + Orthophosphate + NADP+ <=> 4-Phospho-L-aspartate + NADPH + H+ (R02291, EC 1.2.1.11). Catalysed by aspartate-semialdehyde dehydrogenase: Rcas_3188.
Step 3: L-Aspartate 4-semialdehyde <=> L-Homoserine. L-Homoserine + NAD+ <=> L-Aspartate 4-semialdehyde + NADH + H+ (R01773, EC 1.1.1.3). Catalysed by homoserine dehydrogenase: Rcas_1559, Rcas_2086; bifunctional aspartokinase / homoserine dehydrogenase 1: Rcas_3187. Alternatively: L-Homoserine + NADP+ <=> L-Aspartate 4-semialdehyde + NADPH + H+ (R01775, EC 1.1.1.3). Catalysed by homoserine dehydrogenase: Rcas_1559, Rcas_2086; bifunctional aspartokinase / homoserine dehydrogenase 1: Rcas_3187.
Step 4: L-Homoserine <=> O-Succinyl-L-homoserine. Succinyl-CoA + L-Homoserine <=> CoA + O-Succinyl-L-homoserine (R01777, EC 2.3.1.46). Catalysed by homoserine O-acetyltransferase/O-succinyltransferase: Rcas_2039.
Step 5: O-Succinyl-L-homoserine => L-Cystathionine. O-Succinyl-L-homoserine + L-Cysteine <=> L-Cystathionine + Succinate (R03260, EC 2.5.1.48). Catalysed by cystathionine gamma-synthase: Rcas_0823, Rcas_3473.
Step 6: From the product of step 3: L-Homoserine => O-Phospho-L-homoserine. Reaction R01771. No gene is listed for this step.
Step 7: O-Phospho-L-homoserine => L-Cystathionine. Reaction R13363. No gene is listed for this step.
Step 8: L-Cystathionine => L-Homocysteine. L-Cystathionine + H2O <=> L-Homocysteine + Ammonia + Pyruvate (R01286, EC 4.4.1.13). Catalysed by cysteine-S-conjugate beta-lyase: Rcas_0299.
Step 9: L-Homocysteine => L-Methionine. 5-Methyltetrahydrofolate + L-Homocysteine <=> Tetrahydrofolate + L-Methionine (R00946, EC 2.1.1.13). Catalysed by 5-methyltetrahydrofolate--homocysteine methyltransferase: Rcas_3878. Alternatively: 5-Methyltetrahydropteroyltri-L-glutamate + L-Homocysteine <=> Tetrahydropteroyltri-L-glutamate + L-Methionine (R04405, EC 2.1.1.14). Catalysed by 5-methyltetrahydropteroyltriglutamate--homocysteine methyltransferase: Rcas_2758.

## Reaction sequence 2
Step 1: L-Serine <=> O-Acetyl-L-serine. L-Serine + Acetyl-CoA <=> O-Acetyl-L-serine + CoA (R00586, EC 2.3.1.30). Catalysed by serine O-acetyltransferase: Rcas_2139.
Step 2: O-Acetyl-L-serine + Hydrogen sulfide => L-Cysteine. O-Acetyl-L-serine + Hydrogen sulfide <=> L-Cysteine + Acetate (R00897, EC 2.5.1.47). Catalysed by cysteine synthase: Rcas_2657.

## Reaction sequence 3 (genes listed for only part of it)
Step 1: L-Methionine => S-Adenosyl-L-methionine. Orthophosphate + Diphosphate + S-Adenosyl-L-methionine <=> ATP + L-Methionine + H2O (R00177, EC 2.5.1.6). Catalysed by S-adenosylmethionine synthetase: Rcas_0160, Rcas_1562.
Step 2: S-Adenosyl-L-methionine => S-Adenosyl-L-homocysteine. S-Adenosyl-L-methionine + DNA cytosine <=> S-Adenosyl-L-homocysteine + 5-Methylcytosine in DNA (R04858, EC 2.1.1.37). Catalysed by DNA (cytosine-5)-methyltransferase 1: Rcas_1389.
Step 3: S-Adenosyl-L-homocysteine => L-Homocysteine. S-Adenosyl-L-homocysteine + H2O <=> Adenosine + L-Homocysteine (R00192, EC 3.13.2.1). Catalysed by adenosylhomocysteinase: Rcas_0159.
Step 4: L-Serine + L-Homocysteine => L-Cystathionine. Reaction R01290. No gene is listed for this step.

## Further reactions
  S-Adenosylmethioninamine => 5'-Methylthioadenosine. S-Adenosylmethioninamine + Putrescine <=> 5'-Methylthioadenosine + Spermidine (R01920, EC 2.5.1.16). Catalysed by spermidine synthase: Rcas_0169.
  5'-Methylthioadenosine => S-Methyl-5-thio-D-ribose 1-phosphate. 5'-Methylthioadenosine + Orthophosphate <=> Adenine + S-Methyl-5-thio-D-ribose 1-phosphate (R01402, EC 2.4.2.28). Catalysed by 5'-methylthioadenosine phosphorylase: Rcas_1474.
  S-Methyl-5-thio-D-ribose 1-phosphate <=> S-Methyl-5-thio-D-ribulose 1-phosphate (R04420, EC 5.3.1.23). Catalysed by methylthioribose-1-phosphate isomerase: Rcas_0156.
  L-Methionine => Methanethiol. L-Methionine + H2O <=> Methanethiol + Ammonia + 2-Oxobutanoate (R00654, EC 4.4.1.11). Catalysed by methionine-gamma-lyase: Rcas_3672.
  Methanethiol => L-Methionine. O-Acetyl-L-homoserine + Methanethiol <=> L-Methionine + Acetate (R00651, EC 2.5.1.49). Catalysed by O-acetylhomoserine (thiol)-lyase: Rcas_2040.
  4-Methylthio-2-oxobutanoic acid => L-Methionine. L-Methionine + H2O + Oxygen <=> 4-Methylthio-2-oxobutanoic acid + Ammonia + Hydrogen peroxide (R00648, EC 1.4.3.2). Catalysed by L-amino-acid oxidase: Rcas_1864.
  5'-Methylthioadenosine => 5'-S-Methyl-5'-thioinosine. 5'-Methylthioadenosine + H2O <=> 5'-S-Methyl-5'-thioinosine + Ammonia (R09660, EC 3.5.4.31). Catalysed by 5-methylthioadenosine/S-adenosylhomocysteine deaminase: Rcas_4181.
  S-Inosyl-L-homocysteine => S-Adenosyl-L-homocysteine. S-Adenosyl-L-homocysteine + H2O <=> S-Inosyl-L-homocysteine + Ammonia (R00193, EC 3.5.4.28). Catalysed by 5-methylthioadenosine/S-adenosylhomocysteine deaminase: Rcas_4181.
  L-Homoserine => O-Acetyl-L-homoserine. Acetyl-CoA + L-Homoserine <=> CoA + O-Acetyl-L-homoserine (R01776, EC 2.3.1.31). Catalysed by homoserine O-acetyltransferase/O-succinyltransferase: Rcas_2039.
  O-Acetyl-L-homoserine => L-Homocysteine. O-Acetyl-L-homoserine + Hydrogen sulfide <=> L-Homocysteine + Acetate (R01287, EC 2.5.1.49). Catalysed by O-acetylhomoserine (thiol)-lyase: Rcas_2040.
  O-Acetyl-L-homoserine => L-Homocysteine. O-Acetyl-L-homoserine + Thiosulfate + Thioredoxin + H+ <=> L-Homocysteine + Sulfite + Thioredoxin disulfide + Acetate (R02026). Catalysed by cystathionine gamma-synthase: Rcas_0823, Rcas_3473; O-acetylhomoserine (thiol)-lyase: Rcas_2040.
  O-Acetyl-L-homoserine => L-Cystathionine. O-Acetyl-L-homoserine + L-Cysteine <=> L-Cystathionine + Acetate (R03217, EC 2.5.1.48). Catalysed by cystathionine gamma-synthase: Rcas_0823, Rcas_3473.
  O-Succinyl-L-homoserine => 2-Oxobutanoate. O-Succinyl-L-homoserine + H2O <=> 2-Oxobutanoate + Succinate + Ammonia (R00999, EC 2.5.1.48). Catalysed by cystathionine gamma-synthase: Rcas_0823, Rcas_3473.
  2-Oxobutanoate <=> (S)-2-Aminobutanoate. (S)-2-Aminobutanoate + 2-Oxoglutarate <=> 2-Oxobutanoate + L-Glutamate (R10991, EC 2.6.1.42). Catalysed by branched-chain amino acid aminotransferase: Rcas_1550, Rcas_2479.
  O-Succinyl-L-homoserine => L-Homocysteine. O-Succinyl-L-homoserine + Hydrogen sulfide <=> L-Homocysteine + Succinate (R01288, EC 2.5.1.48). Catalysed by cystathionine gamma-synthase: Rcas_0823, Rcas_3473.
  L-Cysteine <=> Pyruvate. L-Cysteine + H2O <=> Hydrogen sulfide + Pyruvate + Ammonia (R00782, EC 4.4.1.13). Catalysed by cysteine-S-conjugate beta-lyase: Rcas_0299.
  Mercaptopyruvate => Pyruvate. Mercaptopyruvate + Thioredoxin <=> Hydrogen sulfide + Pyruvate + Thioredoxin disulfide (R03105, EC 2.8.1.2). Catalysed by thiosulfate/3-mercaptopyruvate sulfurtransferase: Rcas_0312, Rcas_0321, Rcas_2079.
  L-Cystine => Thiocysteine. L-Cystine + H2O <=> Pyruvate + Ammonia + Thiocysteine (R02408, EC 4.4.1.13). Catalysed by cysteine-S-conjugate beta-lyase: Rcas_0299.
  O-Phospho-L-serine <=> 3-Phosphonooxypyruvate. O-Phospho-L-serine + 2-Oxoglutarate <=> 3-Phosphonooxypyruvate + L-Glutamate (R04173, EC 2.6.1.52). Catalysed by phosphoserine aminotransferase: Rcas_3363.
  3-Phosphonooxypyruvate <=> 3-Phospho-D-glycerate. 3-Phospho-D-glycerate + NAD+ <=> 3-Phosphonooxypyruvate + NADH + H+ (R01513, EC 1.1.1.95). Catalysed by D-3-phosphoglycerate dehydrogenase / 2-oxoglutarate reductase: Rcas_0263, Rcas_0608.
  O-Phospho-L-serine => L-Cysteine. O-Phospho-L-serine + Hydrogen sulfide <=> L-Cysteine + Orthophosphate (R07274, EC 2.5.1.47). Catalysed by cysteine synthase: Rcas_2657.
  O-Acetyl-L-serine => S-Sulfo-L-cysteine. O-Acetyl-L-serine + Thiosulfate <=> S-Sulfo-L-cysteine + Acetate (R03132, EC 2.5.1.144). Catalysed by S-sulfo-L-cysteine synthase (O-acetyl-L-serine-dependent): Rcas_0315.
  (2R)-3-Sulfolactate <=> 3-Sulfopyruvate. (2R)-3-Sulfolactate + NAD+ <=> 3-Sulfopyruvate + NADH + H+ (R07136, EC 1.1.1.37). Catalysed by malate dehydrogenase: Rcas_0283.

## Compounds on the reference map, across all species
S-Adenosyl-L-methionine; S-Adenosyl-L-homocysteine; Pyruvate; L-Alanine; L-Aspartate; Glutathione; Sulfate; L-Serine; L-Methionine; Sulfite; L-Cysteine; 2-Oxobutanoate; L-Homocysteine; 5'-Methylthioadenosine; 3-Phospho-D-glycerate; L-Homoserine; Hydrogen sulfide; Methanethiol; L-Aspartate 4-semialdehyde; L-Cystine; L-Cysteate; 3-Sulfino-L-alanine; D-Cysteine; Mercaptopyruvate; O-Acetyl-L-serine; O-Phospho-L-serine; O-Acetyl-L-homoserine; O-Succinyl-L-homoserine; S-Adenosylmethioninamine; 4-Methylthio-2-oxobutanoic acid; 1-Aminocyclopropane-1-carboxylate; L-Homocystine; Thiocysteine; Dehydroalanine; L-Cystathionine; (S)-2-Aminobutanoate; L-Methionine S-oxide; 4-Phospho-L-aspartate; 5-Methylthio-D-ribose; N-Formylmethionine; 3-Phosphonooxypyruvate; S-Inosyl-L-homocysteine; S-Ribosyl-L-homocysteine; S-Methyl-5-thio-D-ribose 1-phosphate; S-Methyl-5-thio-D-ribulose 1-phosphate; Nicotianamine; Aminoacyl-L-methionine; S-Glutathionyl-L-cysteine; 3-Sulfinylpyruvate; 3-Sulfopyruvate; 3-Mercaptolactate; S-Sulfo-L-cysteine; Ethylene; 3-(Methylthio)propanoate; Sulfur dioxide; 1-Deoxy-D-xylulose 5-phosphate; HSO3-; (S)-3-Sulfolactate; (2R)-3-Sulfolactate; 1,2-Dihydroxy-5-(methylthio)pent-1-en-3-one; 2,3-Diketo-5-methylthiopentyl-1-phosphate; 2-Hydroxy-3-keto-5-methylthiopentenyl-1-phosphate; N-Acyl-L-homoserine lactone; 5'-S-Methyl-5'-thioinosine; gamma-L-Glutamyl-L-2-aminobutyrate; Ophthalmate; S-Methyl-1-thio-D-xylulose 5-phosphate

This pathway is Cysteine and methionine metabolism - Roseiflexus castenholzii.
KEGG pathway rca00270
Class: Metabolism > Amino acid metabolism

Cysteine and methionine are sulfur-containing amino acids. Cysteine is synthesized from serine through different pathways in different organism groups. In bacteria and plants, cysteine is converted from serine (via acetylserine) by transfer of hydrogen sulfide. In animals, methionine-derived homocysteine is used as sulfur source and its condensation product with serine (cystathionine) is converted to cysteine. Cysteine is metabolized to pyruvate in multiple routes. Methionine is an essential amino acid, which animals cannot synthesize. In bacteria and plants, methionine is synthesized from aspartate. S-Adenosylmethionine (SAM), synthesized from methionine and ATP, is a methyl group donor in many important transfer reactions including DNA methylation for regulation of gene expression. SAM may also be used to regenerate methionine in the methionine salvage pathway.

## Modules complete in this genome
  Cysteine biosynthesis, serine => cysteine (M00021)
  Methionine biosynthesis, aspartate => homoserine => methionine (M00017)

## Related pathways
  Glycolysis / Gluconeogenesis; Alanine, aspartate and glutamate metabolism; Glycine, serine and threonine metabolism; Valine, leucine and isoleucine biosynthesis; Taurine and hypotaurine metabolism; Glutathione metabolism; Pyruvate metabolism; Propanoate metabolism; Pantothenate and CoA biosynthesis; Terpenoid backbone biosynthesis; Sulfur metabolism
